Naphthalene degradation - Kangiella geojedonensis
KEGG pathway kge00626
Organism: Kangiella geojedonensis (Prokaryotes > Bacteria > other Gammaproteobacteria > Kangiella)
Projected from a reference pathway through KEGG orthologs, so not all of it need apply to this organism.
Class: Metabolism > Xenobiotics biodegradation and metabolism

## Reactions
  1-Hydroxymethylnaphthalene => 1-Naphthaldehyde. 1-Hydroxymethylnaphthalene + NAD+ <=> 1-Naphthaldehyde + NADH + H+ (R06917, EC 1.1.1.1). Catalysed by S-(hydroxymethyl)glutathione dehydrogenase / alcohol dehydrogenase: TQ33_0996.
  (2-Naphthyl)methanol => 2-Naphthaldehyde. (2-Naphthyl)methanol + NAD+ <=> 2-Naphthaldehyde + NADH + H+ (R06927, EC 1.1.1.1). Catalysed by S-(hydroxymethyl)glutathione dehydrogenase / alcohol dehydrogenase: TQ33_0996.
